Pathway: One carbon pool by folate - Theileria annulata
KEGG pathway tan00670
Organism: Theileria annulata (Eukaryotes > Protists > Alveolates > Apicomplexans)
Derived from the reference map by orthology, which does not show that the pathway is active here.
Class: Metabolism > Metabolism of cofactors and vitamins

Methionine degradation (module M00035, partly present):
Step 1: L-Methionine => S-Adenosyl-L-methionine. Orthophosphate + Diphosphate + S-Adenosyl-L-methionine <=> ATP + L-Methionine + H2O (R00177, EC 2.5.1.6). Catalysed by S-adenosylmethionine synthetase: TA11070.
Step 2: S-Adenosyl-L-methionine => S-Adenosyl-L-homocysteine. Reaction R04858. No gene is listed for this step.
Step 3: S-Adenosyl-L-homocysteine => L-Homocysteine. S-Adenosyl-L-homocysteine + H2O <=> Adenosine + L-Homocysteine (R00192, EC 3.13.2.1). Catalysed by adenosylhomocysteinase: TA05430.
Step 4: L-Serine + L-Homocysteine => L-Cystathionine. Reaction R01290. No gene is listed for this step.

Further reactions:
- Tetrahydrofolate <=> 5,10-Methylenetetrahydrofolate. 5,10-Methylenetetrahydrofolate + Glycine + H2O <=> Tetrahydrofolate + L-Serine (R00945, EC 2.1.2.1). Catalysed by glycine hydroxymethyltransferase: TA20940.
- 5,10-Methylenetetrahydrofolate <=> Dihydrofolate. dUMP + 5,10-Methylenetetrahydrofolate <=> Dihydrofolate + dTMP (R02101, EC 2.1.1.45). Catalysed by dihydrofolate reductase / thymidylate synthase: TA08775.
- Dihydrofolate <=> Tetrahydrofolate. Tetrahydrofolate + NAD+ <=> Dihydrofolate + NADH + H+ (R00936, EC 1.5.1.3). Catalysed by dihydrofolate reductase / thymidylate synthase: TA08775.
- Dihydrofolate <=> Tetrahydrofolate. Tetrahydrofolate + NADP+ <=> Dihydrofolate + NADPH + H+ (R00939, EC 1.5.1.3). Catalysed by dihydrofolate reductase / thymidylate synthase: TA08775.
- Folate => Tetrahydrofolate. Tetrahydrofolate + 2 NAD+ <=> Folate + 2 NADH + 2 H+ (R00937, EC 1.5.1.3). Catalysed by dihydrofolate reductase / thymidylate synthase: TA08775.
- Folate => Tetrahydrofolate. Tetrahydrofolate + 2 NADP+ <=> Folate + 2 NADPH + 2 H+ (R00940, EC 1.5.1.3). Catalysed by dihydrofolate reductase / thymidylate synthase: TA08775.
- Folate <=> Dihydrofolate. Dihydrofolate + NAD+ <=> Folate + NADH + H+ (R02235, EC 1.5.1.3). Catalysed by dihydrofolate reductase / thymidylate synthase: TA08775.
- Folate <=> Dihydrofolate. Dihydrofolate + NADP+ <=> Folate + NADPH + H+ (R02236, EC 1.5.1.3). Catalysed by dihydrofolate reductase / thymidylate synthase: TA08775.

Other genes on the map:
- TA03445: (dihydrolipoamide) dehydrogenase precursor, putative [K00382; EC 1.8.1.4]
